Lipopolysaccharide biosynthesis in Pseudomonas poae RE*1-1-14
Subsystem of Path2Models BMID000000142439, a genome-scale metabolic model of Pseudomonas poae RE*1-1-14. It holds 18 reactions and 15 genes.
The model assigns no subsystems; reactions are grouped by the KEGG pathway of their KEGG reaction, so a group may be only a fragment of its pathway. Arrows are two-way because the pipeline did not curate directions.

1. D-glycero-beta-D-manno-heptose-7-phosphate aldose-ketose-isomerase, EC 5.3.1.28
   sedoheptulose 7-phosphate(2-) ⇌ D-glycero-beta-D-manno-heptose 7-phosphate  (intracellular)
   Genes: H045_RS01405 [H045_01400]

2. ATP:D-glycero-beta-D-manno-heptose 7-phosphate 1-phosphotransferase, EC 2.7.1.167
   H(+) + D-glycero-beta-D-manno-heptose 1,7-bisphosphate + ADP ⇌ D-glycero-beta-D-manno-heptose 7-phosphate + ATP  (intracellular)
   Genes: hldE [H045_23270]

3. D-glycero-beta-D-manno-heptose 1,7-bisphosphate 7-phosphohydrolase, EC 3.1.3.82
   D-glycero-beta-D-manno-heptose 1,7-bisphosphate + H2O ⇌ D-glycero-beta-D-manno-heptose 1-phosphate + phosphate  (intracellular)
   Genes: gmhB [H045_21160]

4. ATP:D-glycero-beta-D-manno-heptose 1-phosphate adenylyltransferase, EC 2.7.7.70
   H(+) + D-glycero-beta-D-manno-heptose 1-phosphate + ATP ⇌ diphosphate(3-) + ADP-D-glycero-D-manno-heptose(2-)  (intracellular)
   Genes: hldE [H045_23270]

5. CTP:3-deoxy-D-manno-octulosonate cytidylyltransferase, EC 2.7.7.38
   H(+) + diphosphate(3-) + CMP-3-deoxy-D-manno-octulosonate ⇌ CTP(3-) + 3-deoxy-D-manno-octulosonate  (intracellular)
   Genes: kdsB [H045_11060]

6. 3-Deoxy-D-manno-octulosonate-8-phosphate 8-phosphohydrolase, EC 3.1.3.45
   phosphate + 3-deoxy-D-manno-octulosonate ⇌ 8-phosphonato-3-deoxy-D-manno-oct-2-ulosonate(3-) + H2O  (intracellular)
   Genes: H045_RS01215 [H045_01200]

7. phosphoenolpyruvate:D-arabinose-5-phosphate C-(1-carboxyvinyl)transferase (phosphate-hydrolysing, 2-carboxy-2-oxoethyl-forming), EC 2.5.1.55, 4.1.2.16
   D-arabinose 5-phosphate + H2O + phosphoenolpyruvate ⇌ 8-phosphonato-3-deoxy-D-manno-oct-2-ulosonate(3-) + phosphate  (intracellular)
   Genes: kdsA [H045_03255]

8. R05146, EC 2.3.1.-
   (KDO)2-(lauroyl)-lipid IVA + holo-[acyl-carrier protein] ⇌ a dodecanoyl-[acp] + (KDO)2-lipid IVA  (intracellular)
   Genes: H045_RS12760 [H045_12805] or H045_RS21170 [H045_21180]

9. CMP-3-deoxy-D-manno-oct-2-ulosonate:(KDO)-lipid IVA 3-deoxy-D-manno-oct-2-ulosonate transferase, EC 2.4.99.13
   H(+) + CMP + (KDO)2-lipid IVA ⇌ (KDO)-lipid IVA + CMP-3-deoxy-D-manno-octulosonate  (intracellular)
   Genes: waaA [H045_23300]

10. CMP-3-deoxy-D-manno-oct-2-ulosonate:lipid IVA 3-deoxy-D-manno-oct-2-ulosonate transferase, EC 2.4.99.12
   H(+) + (KDO)-lipid IVA + CMP ⇌ lipid IVA(4-) + CMP-3-deoxy-D-manno-octulosonate  (intracellular)
   Genes: waaA [H045_23300]

11. ATP:2,3,2',3'-tetrakis(3-hydroxytetradecanoyl)-D-glucosaminyl-beta-D-1,6-glucosaminyl-alpha-phosphate 4-O'-phosphotransferase, EC 2.7.1.130
   H(+) + lipid IVA(4-) + ADP ⇌ lipid A disaccharide + ATP  (intracellular)
   Genes: lpxK [H045_11070]

12. UDP-2,3-bis(3-hydroxytetradecanoyl)glucosamine:2,3-bis-(3-hydroxytetradecanoyl)-alpha-D-glucosaminyl-1-phosphate 2,3-bis(3-hydroxytetradecanoyl)-glucosaminyltransferase, EC 2.4.1.182
   H(+) + lipid A disaccharide + UDP ⇌ UDP-2,3-bis(3-hydroxytetradecanoyl)-D-glucosamine(2-) + lipid X(2-)  (intracellular)
   Genes: lpxB [H045_03225]

13. UDP-2,3-bis[(3R)-3-hydroxymyristoyl]-alpha-D-glucosamine 2,3-bis[(3R)-3-hydroxymyristoyl]-beta-D-glucosaminyl 1-phosphate phosphohydrolase, EC 3.6.1.54
   2 H(+) + lipid X(2-) + UMP(2-) ⇌ UDP-2,3-bis(3-hydroxytetradecanoyl)-D-glucosamine(2-) + H2O  (intracellular)
   Genes: lpxH [H045_11495]

14. (3R)-3-hydroxymyristoyl-[acyl-carrier protein]:UDP-3-O-[(3R)-3-hydroxymyristoyl]-alpha-D-glucosamine N-acetyltransferase, EC 2.3.1.191
   UDP-2,3-bis(3-hydroxytetradecanoyl)-D-glucosamine(2-) + holo-[acyl-carrier protein] ⇌ (3R)-3-Hydroxytetradecanoyl-[acyl-carrier protein] + UDP-3-O-[(3R)-3-hydroxytetradecanoyl]-D-glucosamine(1-)  (intracellular)
   Genes: lpxD [H045_03210]

15. (R)-3-Hydroxytetradecanoly-[acyl-carrier-protein]:UDP-N-acetyl-glucosamine 3-O-(3-hydroxytetradecanoyl)transferase, EC 2.3.1.129
   UDP-3-O-[(3R)-3-hydroxytetradecanoyl]-N-acetyl-alpha-D-glucosamine + holo-[acyl-carrier protein] ⇌ (3R)-3-Hydroxytetradecanoyl-[acyl-carrier protein] + UDP-N-acetyl-alpha-D-glucosamine(2-)  (intracellular)
   Genes: lpxA [H045_03220]

16. UDP-3-O-[(3R)-3-hydroxymyristoyl]-N-acetylglucosamine amidohydrolase, EC 3.5.1.108
   H2O + UDP-3-O-[(3R)-3-hydroxytetradecanoyl]-N-acetyl-alpha-D-glucosamine ⇌ UDP-3-O-[(3R)-3-hydroxytetradecanoyl]-D-glucosamine(1-) + acetate  (intracellular)
   Genes: lpxC [H045_01495]

17. D-glycero-alpha-D-manno-heptose 1,7-bisphosphate 7-phosphohydrolase, EC 3.1.3.83
   H2O + D-glycero-alpha-D-manno-heptose 1,7-bisphosphate ⇌ D-glycero-alpha-D-manno-heptose 1-phosphate + phosphate  (intracellular)
   Genes: gmhB [H045_21160]

18. D-glycero-alpha-D-manno-heptose 7-phosphate aldose-ketose-isomerase, EC 5.3.1.28
   sedoheptulose 7-phosphate(2-) ⇌ D-glycero-alpha-D-manno-heptose 7-phosphate  (intracellular)
   Genes: H045_RS01405 [H045_01400]

Genes: kdsB, H045_RS01215, lpxK, lpxB, H045_RS01405, gmhB, hldE, H045_RS12760, H045_RS21170, waaA, lpxH, kdsA, lpxD, lpxC, lpxA